Pathway: Peptidoglycan biosynthesis - Faecalibaculum rodentium
KEGG pathway fro00550
Organism: Faecalibaculum rodentium (Prokaryotes > Bacteria > other Bacillota > Faecalibaculum)
Genes are placed on KEGG's reference pathway by orthology. The organism may not use every step.
Class: Metabolism > Glycan biosynthesis and metabolism

Reactions
  UDP-N-acetyl-alpha-D-glucosamine => UDP-N-acetyl-3-(1-carboxyvinyl)-D-glucosamine. Phosphoenolpyruvate + UDP-N-acetyl-alpha-D-glucosamine <=> UDP-N-acetyl-3-(1-carboxyvinyl)-D-glucosamine + Orthophosphate (R00660, EC 2.5.1.7). Catalysed by UDP-N-acetylglucosamine 1-carboxyvinyltransferase: AALO17_08370.
  UDP-N-acetyl-3-(1-carboxyvinyl)-D-glucosamine => UDP-N-acetylmuramate. UDP-N-acetylmuramate + NAD+ <=> UDP-N-acetyl-3-(1-carboxyvinyl)-D-glucosamine + NADH + H+ (R03191, EC 1.3.1.98). Catalysed by UDP-N-acetylmuramate dehydrogenase: AALO17_17230, AALO17_25650.
  UDP-N-acetylmuramate => UDP-N-acetylmuramoyl-L-alanine. ATP + UDP-N-acetylmuramate + L-Alanine <=> ADP + Orthophosphate + UDP-N-acetylmuramoyl-L-alanine (R03193, EC 6.3.2.8). Catalysed by UDP-N-acetylmuramate--alanine ligase: AALO17_10840.
  UDP-N-acetylmuramoyl-L-alanine => UDP-N-acetylmuramoyl-L-alanyl-D-glutamate. ATP + UDP-N-acetylmuramoyl-L-alanine + D-Glutamate <=> ADP + Orthophosphate + UDP-N-acetylmuramoyl-L-alanyl-D-glutamate (R02783, EC 6.3.2.9). Catalysed by UDP-N-acetylmuramoylalanine--D-glutamate ligase: AALO17_13110.
  UDP-N-acetylmuramoyl-L-alanyl-gamma-D-glutamyl-L-lysine + D-Alanyl-D-alanine => UDPMurNAc(oyl-L-Ala-D-gamma-Glu-L-Lys-D-Ala-D-Ala). ATP + UDP-N-acetylmuramoyl-L-alanyl-gamma-D-glutamyl-L-lysine + D-Alanyl-D-alanine <=> ADP + Orthophosphate + UDPMurNAc(oyl-L-Ala-D-gamma-Glu-L-Lys-D-Ala-D-Ala) (R04573, EC 6.3.2.10). Catalysed by UDP-N-acetylmuramoyl-tripeptide--D-alanyl-D-alanine ligase: AALO17_24890.
  UDPMurNAc(oyl-L-Ala-D-gamma-Glu-L-Lys-D-Ala-D-Ala) + di-trans,poly-cis-Undecaprenyl phosphate => MurAc(oyl-L-Ala-D-gamma-Glu-L-Lys-D-Ala-D-Ala)-diphospho-undecaprenol. UDPMurNAc(oyl-L-Ala-D-gamma-Glu-L-Lys-D-Ala-D-Ala) + di-trans,poly-cis-Undecaprenyl phosphate <=> UMP + MurAc(oyl-L-Ala-D-gamma-Glu-L-Lys-D-Ala-D-Ala)-diphospho-undecaprenol (R05629, EC 2.7.8.13). Catalysed by phospho-N-acetylmuramoyl-pentapeptide-transferase: AALO17_13120.
  MurAc(oyl-L-Ala-D-gamma-Glu-L-Lys-D-Ala-D-Ala)-diphospho-undecaprenol => Undecaprenyl-diphospho-N-acetylmuramoyl-(N-acetylglucosamine)-L-alanyl-gamma-D-glutamyl-L-lysyl-D-alanyl-D-alanine. MurAc(oyl-L-Ala-D-gamma-Glu-L-Lys-D-Ala-D-Ala)-diphospho-undecaprenol + UDP-N-acetyl-alpha-D-glucosamine <=> Undecaprenyl-diphospho-N-acetylmuramoyl-(N-acetylglucosamine)-L-alanyl-gamma-D-glutamyl-L-lysyl-D-alanyl-D-alanine + UDP (R05662, EC 2.4.1.227). Catalysed by UDP-N-acetylglucosamine--N-acetylmuramyl-(pentapeptide) pyrophosphoryl-undecaprenol N-acetylglucosamine transferase: AALO17_17240.
  Undecaprenyl-diphospho-N-acetylmuramoyl-(N-acetylglucosamine)-L-alanyl-gamma-D-glutamyl-L-lysyl-D-alanyl-D-alanine => Undecaprenyl-diphospho-N-acetylmuramoyl-(N-acetylglucosamine)-L-alanyl-D-isoglutaminyl-L-lysyl-D-alanyl-D-alanine. ATP + Undecaprenyl-diphospho-N-acetylmuramoyl-(N-acetylglucosamine)-L-alanyl-gamma-D-glutamyl-L-lysyl-D-alanyl-D-alanine + Ammonia <=> ADP + Orthophosphate + Undecaprenyl-diphospho-N-acetylmuramoyl-(N-acetylglucosamine)-L-alanyl-D-isoglutaminyl-L-lysyl-D-alanyl-D-alanine (R05030, EC 6.3.5.13). Catalysed by lipid II isoglutaminyl synthase (glutamine-hydrolysing): AALO17_12500; lipid II isoglutaminyl synthase (glutamine-hydrolysing): AALO17_12490.
  Undecaprenyl-diphospho-N-acetylmuramoyl-(N-acetylglucosamine)-L-alanyl-gamma-D-glutamyl-L-lysyl-D-alanyl-D-alanine => Undecaprenyl-diphospho-N-acetylmuramoyl-(N-acetylglucosamine)-L-alanyl-gamma-D-glutamyl-L-lysyl-(L-alanyl)-D-alanyl-D-alanine. L-Alanyl-tRNA + Undecaprenyl-diphospho-N-acetylmuramoyl-(N-acetylglucosamine)-L-alanyl-gamma-D-glutamyl-L-lysyl-D-alanyl-D-alanine <=> tRNA(Ala) + Undecaprenyl-diphospho-N-acetylmuramoyl-(N-acetylglucosamine)-L-alanyl-gamma-D-glutamyl-L-lysyl-(L-alanyl)-D-alanyl-D-alanine (R08779, EC 2.3.2.10). Catalysed by serine/alanine adding enzyme: AALO17_10780.
  UDP-N-acetylmuramoyl-L-alanyl-D-glutamate => UDP-N-acetylmuramoyl-L-alanyl-gamma-D-glutamyl-meso-2,6-diaminopimelate. ATP + UDP-N-acetylmuramoyl-L-alanyl-D-glutamate + meso-2,6-Diaminoheptanedioate <=> ADP + Orthophosphate + UDP-N-acetylmuramoyl-L-alanyl-gamma-D-glutamyl-meso-2,6-diaminopimelate (R02788, EC 6.3.2.13). Catalysed by UDP-N-acetylmuramoyl-L-alanyl-D-glutamate--2,6-diaminopimelate ligase: AALO17_12060.
  UDP-N-acetylmuramoyl-L-alanyl-gamma-D-glutamyl-meso-2,6-diaminopimelate + D-Alanyl-D-alanine => UDP-N-acetylmuramoyl-L-alanyl-D-glutamyl-6-carboxy-L-lysyl-D-alanyl-D-alanine. ATP + UDP-N-acetylmuramoyl-L-alanyl-gamma-D-glutamyl-meso-2,6-diaminopimelate + D-Alanyl-D-alanine <=> ADP + Orthophosphate + UDP-N-acetylmuramoyl-L-alanyl-D-glutamyl-6-carboxy-L-lysyl-D-alanyl-D-alanine (R04617, EC 6.3.2.10). Catalysed by UDP-N-acetylmuramoyl-tripeptide--D-alanyl-D-alanine ligase: AALO17_24890.
  UDP-N-acetylmuramoyl-L-alanyl-D-glutamyl-6-carboxy-L-lysyl-D-alanyl-D-alanine + di-trans,poly-cis-Undecaprenyl phosphate => Undecaprenyl-diphospho-N-acetylmuramoyl-L-alanyl-D-glutamyl-meso-2,6-diaminopimeloyl-D-alanyl-D-alanine. UDP-N-acetylmuramoyl-L-alanyl-D-glutamyl-6-carboxy-L-lysyl-D-alanyl-D-alanine + di-trans,poly-cis-Undecaprenyl phosphate <=> UMP + Undecaprenyl-diphospho-N-acetylmuramoyl-L-alanyl-D-glutamyl-meso-2,6-diaminopimeloyl-D-alanyl-D-alanine (R05630, EC 2.7.8.13). Catalysed by phospho-N-acetylmuramoyl-pentapeptide-transferase: AALO17_13120.
  Undecaprenyl-diphospho-N-acetylmuramoyl-L-alanyl-D-glutamyl-meso-2,6-diaminopimeloyl-D-alanyl-D-alanine => Undecaprenyl-diphospho-N-acetylmuramoyl-(N-acetylglucosamine)-L-alanyl-D-glutamyl-meso-2,6-diaminopimeloyl-D-alanyl-D-alanine. Undecaprenyl-diphospho-N-acetylmuramoyl-L-alanyl-D-glutamyl-meso-2,6-diaminopimeloyl-D-alanyl-D-alanine + UDP-N-acetyl-alpha-D-glucosamine <=> Undecaprenyl-diphospho-N-acetylmuramoyl-(N-acetylglucosamine)-L-alanyl-D-glutamyl-meso-2,6-diaminopimeloyl-D-alanyl-D-alanine + UDP (R05032, EC 2.4.1.227). Catalysed by UDP-N-acetylglucosamine--N-acetylmuramyl-(pentapeptide) pyrophosphoryl-undecaprenol N-acetylglucosamine transferase: AALO17_17240.
  UDP-N-acetyl-3-(1-carboxyvinyl)-D-glucosamine => UDP-N-acetylmuramate. UDP-N-acetylmuramate + NADP+ <=> UDP-N-acetyl-3-(1-carboxyvinyl)-D-glucosamine + NADPH + H+ (R03192, EC 1.3.1.98). Catalysed by UDP-N-acetylmuramate dehydrogenase: AALO17_17230, AALO17_25650.
  di-trans,poly-cis-Undecaprenol => di-trans,poly-cis-Undecaprenyl phosphate. ATP + di-trans,poly-cis-Undecaprenol <=> ADP + di-trans,poly-cis-Undecaprenyl phosphate (R05626, EC 2.7.1.66). Catalysed by undecaprenol kinase: AALO17_10910.
  trans,trans-Farnesyl diphosphate => di-trans,poly-cis-Undecaprenyl diphosphate. trans,trans-Farnesyl diphosphate + 8 Isopentenyl diphosphate <=> di-trans,poly-cis-Undecaprenyl diphosphate + 8 Diphosphate (R06447, EC 2.5.1.31). Catalysed by undecaprenyl diphosphate synthase: AALO17_09810.

Other genes on the map
  AALO17_06620: hypothetical protein [K05366; EC 2.4.99.28, 3.4.16.4]
  AALO17_20730: hypothetical protein [K08724]
  AALO17_11050: hypothetical protein [K21465]
  AALO17_12730: hypothetical protein [K07260; EC 3.4.17.14]
  AALO17_14560: hypothetical protein [K07260; EC 3.4.17.14]
  AALO17_26380: hypothetical protein [K07260; EC 3.4.17.14]
  AALO17_10450: hypothetical protein [K04478; EC 2.4.99.28]
